Thiamine biosynthesis in Labrenzia CP4

Genome GCF_001579905.1 (Alphaproteobacteria); 7 of 11 orthologous groups present.

- ThiC, 4-amino-2-methyl-5-hydroxymethylpyrimidine (HMP) synthase ThiC (COG0422; EC 4.1.99.17): ACP90_RS27545 (WP_062492128.1, 602 aa)
- ThiD, Hydroxymethylpyrimidine/phosphomethylpyrimidine kinase (COG0351; EC 2.7.1.49;EC 2.7.4.7): ACP90_RS10025 (WP_062488232.1, 268 aa)
- ThiS, Sulfur carrier protein ThiS (COG2104): ACP90_RS16590 (WP_062488982.1, 65 aa)
- ThiE, Thiamine monophosphate synthase (COG0352; EC 2.5.1.3): ACP90_RS04735 (WP_062487041.1, 213 aa), ACP90_RS16580 (WP_062488981.1, 201 aa)
- ThiG, Thiazole synthase ThiGH, ThiG subunit (COG2022; EC 2.8.1.10): ACP90_RS16585 (WP_062491708.1, 257 aa)
- ThiL, Thiamine monophosphate kinase (COG0611; EC 2.7.4.16): ACP90_RS17980 (WP_062489140.1, 332 aa)
- ThiM, Hydroxyethylthiazole kinase (COG2145; EC 2.7.1.50): ACP90_RS10020 (WP_062488231.1, 257 aa)
Not found in this genome: ThiI (COG0301), ThiH (COG1060), ThiN (COG1564), ThiR (COG1992)
